UDP-alpha-D-glucuronate biosynthesis in Desulfosporosinus fructosivorans

Class: Nucleotide-sugar biosynthesis. Proteins placed by automatic annotation (unreviewed entries).

Sub-pathway: UDP-alpha-D-glucuronate from UDP-alpha-D-glucose
Step 1 of 1: UDP-glucose 6-dehydrogenase (EC 1.1.1.22). Genes: E4K67_01730 (A0A4Z0R963)
  UDP-alpha-D-glucose + 2 NAD(+) + H2O = UDP-alpha-D-glucuronate + 2 NADH + 3 H(+) [RHEA:23596]
